# Folate transport and metabolism - Rahnella aquatilis CIP 78.65 = ATCC 33071
KEGG pathway raq04981
Organism: Rahnella aquatilis CIP 78.65 = ATCC 33071 (Prokaryotes > Bacteria > Enterobacteria > Rahnella)
Projected from a reference pathway through KEGG orthologs, so not all of it need apply to this organism.
Class: Organismal Systems > Digestive system

[Genes]
Rahaq2_3584: 5,10-methenyltetrahydrofolate synthetase [K01934; EC 6.3.3.2]
Rahaq2_3864: dihydrofolate reductase [K00287; EC 1.5.1.3]
Rahaq2_1097: glycine/serine hydroxymethyltransferase [K00600; EC 2.1.2.1]
Rahaq2_0892: thymidylate synthase [K00560; EC 2.1.1.45]
Rahaq2_4215: 5-methyltetrahydrofolate--homocysteine methyltransferase [K00548; EC 2.1.1.13]
